DUMP biosynthesis in Alloyangia pacifica

Class: Pyrimidine metabolism. Proteins placed by automatic annotation (unreviewed entries).

Sub-pathway: dUMP from dCTP (dUTP route)
Step 2 of 2: dUTP diphosphatase (EC 3.6.1.23). Genes: dut (SAMN04488050_104119, A0A1I6S4I8)
  dUTP + H2O = dUMP + diphosphate + H(+) [RHEA:10248]
